S-adenosyl-L-methionine biosynthesis in Pyrobaculum arsenaticum

Class: Amino-acid biosynthesis. Proteins placed by automatic annotation (unreviewed entries).

Sub-pathway: S-adenosyl-L-methionine from L-methionine
Step 1 of 1: methionine adenosyltransferase (EC 2.5.1.6). Genes: mat (HC235_09695, A0A7L4PCN8)
  L-methionine + ATP + H2O = S-adenosyl-L-methionine + phosphate + diphosphate [RHEA:21080]
